Riboflavin metabolism - Propionibacterium australiense
KEGG pathway paus00740
Organism: Propionibacterium australiense (Prokaryotes > Bacteria > Actinomycetota > Propionibacterium)
Projected from a reference pathway through KEGG orthologs, so not all of it need apply to this organism.
Class: Metabolism > Metabolism of cofactors and vitamins

## Reactions
* GTP => 2,5-Diamino-6-(5-phospho-D-ribosylamino)pyrimidin-4(3H)-one. GTP + 4 H2O <=> Formate + 2,5-Diamino-6-(5-phospho-D-ribosylamino)pyrimidin-4(3H)-one + 2 Orthophosphate (R00425, EC 3.5.4.25). Catalysed by GTP cyclohydrolase II: ribBA (NCTC13651_01432).
* 2,5-Diamino-6-(5-phospho-D-ribosylamino)pyrimidin-4(3H)-one => 5-Amino-6-(5'-phosphoribosylamino)uracil. 2,5-Diamino-6-(5-phospho-D-ribosylamino)pyrimidin-4(3H)-one + H2O <=> 5-Amino-6-(5'-phosphoribosylamino)uracil + Ammonia (R03459, EC 3.5.4.26). Catalysed by diaminohydroxyphosphoribosylaminopyrimidine deaminase / 5-amino-6-(5-phosphoribosylamino)uracil reductase: ribD_1 (NCTC13651_01434).
* 5-Amino-6-(5'-phosphoribosylamino)uracil => 5-Amino-6-(5'-phospho-D-ribitylamino)uracil. 5-Amino-6-(5'-phospho-D-ribitylamino)uracil + NADP+ <=> 5-Amino-6-(5'-phosphoribosylamino)uracil + NADPH + H+ (R03458, EC 1.1.1.193). Catalysed by diaminohydroxyphosphoribosylaminopyrimidine deaminase / 5-amino-6-(5-phosphoribosylamino)uracil reductase: ribD_1.
* 5-Amino-6-(1-D-ribitylamino)uracil + L-3,4-Dihydroxybutan-2-one 4-phosphate => 6,7-Dimethyl-8-(D-ribityl)lumazine. 5-Amino-6-(1-D-ribitylamino)uracil + L-3,4-Dihydroxybutan-2-one 4-phosphate <=> 6,7-Dimethyl-8-(D-ribityl)lumazine + 2 H2O + Orthophosphate (R04457, EC 2.5.1.78). Catalysed by 6,7-dimethyl-8-ribityllumazine synthase: ribH (NCTC13651_01431).
* 6,7-Dimethyl-8-(D-ribityl)lumazine => Riboflavin. 2 6,7-Dimethyl-8-(D-ribityl)lumazine <=> Riboflavin + 5-Amino-6-(1-D-ribitylamino)uracil (R00066, EC 2.5.1.9). Catalysed by riboflavin synthase: ribE (NCTC13651_01433).
* Riboflavin => FMN. ATP + Riboflavin <=> ADP + FMN (R00549, EC 2.7.1.26). Catalysed by riboflavin kinase / FMN adenylyltransferase: ribF (NCTC13651_01746).
* FMN => FAD. ATP + FMN <=> Diphosphate + FAD (R00161, EC 2.7.7.2). Catalysed by riboflavin kinase / FMN adenylyltransferase: ribF.
* FMN => Reduced FMN. Reduced FMN + NADP+ <=> FMN + NADPH + H+ (R05706, EC 1.5.1.38). Catalysed by FMN reductase: ssuE (NCTC13651_01799).
